Urea degradation in Streptomyces corchorusii

Class: Nitrogen metabolism. Proteins placed by automatic annotation (unreviewed entries).

Sub-pathway: CO(2) and NH(3) from urea (urease route)
Step 1 of 1: urease (EC 3.5.1.5). Genes: ureC (AQJ11_32085, A0A101PXB6), ureB (AQJ11_32080, A0A101PXB8), ureA (AQJ11_32075, A0A101PXC5), ureAB (AQJ11_22145, A0A101Q879), ureC (AQJ11_22140, A0A117QF88)
  urea + 2 H2O + H(+) = hydrogencarbonate + 2 NH4(+) [RHEA:20557]
